Oxidative phosphorylation - Onthophagus taurus (bull-headed dung beetle)
KEGG pathway otu00190
Organism: Onthophagus taurus (bull-headed dung beetle) (Eukaryotes > Animals > Insects > Coleoptera)
Genes are placed on KEGG's reference pathway by orthology. The organism may not use every step.
Class: Metabolism > Energy metabolism

Reactions:
* Succinate + Quinone => Fumarate + Hydroquinone. Quinone + Succinate <=> Hydroquinone + Fumarate (R02164, EC 1.3.5.1). Catalysed by succinate dehydrogenase (ubiquinone) flavoprotein subunit: 111426143; succinate dehydrogenase (ubiquinone) iron-sulfur subunit: 111414354, 111414415, 111421948; succinate dehydrogenase (ubiquinone) cytochrome b560 subunit: 111429075; succinate dehydrogenase (ubiquinone) membrane anchor subunit: SdhD (111416621).
* Ubiquinone + NADH + H+ => Ubiquinol + NAD+. Ubiquinone + NADH + H+ + 4 H+ <=> Ubiquinol + NAD+ + 4 H+ (R11945, EC 7.1.1.2). Catalysed by NADH-ubiquinone oxidoreductase chain 1: 111425784; NADH-ubiquinone oxidoreductase chain 4: 111425805; NADH dehydrogenase (ubiquinone) Fe-S protein 1: ND-75 (111426401); NADH dehydrogenase (ubiquinone) Fe-S protein 2: 111421331; NADH dehydrogenase (ubiquinone) Fe-S protein 3: 111427075, ND-30 (111427232); NADH dehydrogenase (ubiquinone) Fe-S protein 8: ND-23 (111418729); NADH dehydrogenase (ubiquinone) flavoprotein 1: ND-51 (111424792); NADH dehydrogenase (ubiquinone) flavoprotein 2: ND-24 (111415564).
* Ubiquinone + Succinate <=> Ubiquinol + Fumarate (R13223, EC 1.3.5.1). Catalysed by succinate dehydrogenase (ubiquinone) flavoprotein subunit: 111426143; succinate dehydrogenase (ubiquinone) iron-sulfur subunit: 111414354, 111414415, 111421948.

Other genes on the map:
* 111427099: NADH dehydrogenase [ubiquinone] iron-sulfur protein 4, mitochondrial-like [K03937]
* ND-18 (111429466): NADH dehydrogenase [ubiquinone] iron-sulfur protein 4, mitochondrial-like [K03937]
* ND-15 (111417560): uncharacterized protein [K03938]
* ND-13A (111414670): probable NADH dehydrogenase [ubiquinone] iron-sulfur protein 6, mitochondrial [K03939]
* 111426437: NADH-quinone oxidoreductase subunit
* 111427841: NADH-quinone oxidoreductase subunit
* 111413452: uncharacterized protein [K03945]
* 111414226: NADH dehydrogenase [ubiquinone] 1 alpha subcomplex subunit 1-like [K03945]
* ND-B8 (111424314): NADH dehydrogenase [ubiquinone] 1 alpha subcomplex subunit 2 [K03946]
* ND-MLRQ (111428407): cytochrome c oxidase subunit NDUFA4 [K03948]
* ND-13B (111427241): NADH dehydrogenase [ubiquinone] 1 alpha subcomplex subunit 5 [K03949]
* ND-B14 (111427020): NADH dehydrogenase [ubiquinone] 1 alpha subcomplex subunit 6 [K03950]
* 111414698: NADH dehydrogenase [ubiquinone] 1 alpha subcomplex subunit 7-like [K03951]
* ND-19 (111420912): NADH dehydrogenase [ubiquinone] 1 alpha subcomplex subunit 8 [K03952]
* ND-39 (111414821): NADH dehydrogenase [ubiquinone] 1 alpha subcomplex subunit 9, mitochondrial [K03953]
* ND-42 (111415430): NADH dehydrogenase [ubiquinone] 1 alpha subcomplex subunit 10, mitochondrial [K03954]
* ND-ACP (111426310): acyl carrier protein, mitochondrial isoform X1 [K03955]
* ND-B14.7 (111429162): uncharacterized protein [K03956]
* ND-B17.2 (111417901): probable NADH dehydrogenase [ubiquinone] 1 alpha subcomplex subunit 12 [K11352]
* ND-B16.6 (111429175): NADH dehydrogenase [ubiquinone] 1 alpha subcomplex subunit 13 [K11353]
* ND-MNLL (111429314): NADH dehydrogenase [ubiquinone] 1 beta subcomplex subunit 1 [K03957]
* 111413354: NADH dehydrogenase [ubiquinone] 1 beta subcomplex subunit 2, mitochondrial-like [K03958]
* 111413353: NADH dehydrogenase [ubiquinone] 1 beta subcomplex subunit 3-like [K03959]
* ND-B12 (111420911): NADH dehydrogenase [ubiquinone] 1 beta subcomplex subunit 3 [K03959]
* 111420221: uncharacterized protein [K03960]
* ND-SGDH (111422971): NADH dehydrogenase [ubiquinone] 1 beta subcomplex subunit 5, mitochondrial-like [K03961]
* 111424160: NADH dehydrogenase [ubiquinone] 1 beta subcomplex subunit 5, mitochondrial-like [K03961]
* ND-B17 (111421096): uncharacterized protein [K03962]
* ND-B18 (111417110): NADH dehydrogenase [ubiquinone] 1 beta subcomplex subunit 7 [K03963]
* ND-ASHI (111428195): NADH dehydrogenase [ubiquinone] 1 beta subcomplex subunit 8, mitochondrial [K03964]
* ND-B22 (111424435): NADH dehydrogenase [ubiquinone] 1 beta subcomplex subunit 9 [K03965]
* ND-PDSW (111413562): NADH dehydrogenase [ubiquinone] 1 beta subcomplex subunit 10 [K03966]
* NP15.6 (111427152): NADH dehydrogenase [ubiquinone] 1 beta subcomplex subunit 11, mitochondrial [K11351]
* ND-B14.5B (111418109): NADH dehydrogenase [ubiquinone] 1 subunit C2 [K03968]
* 111417612: cytochrome b-c1 complex subunit Rieske, mitochondrial-like [K00411; EC 7.1.1.8]
* RFeS (111428803): cytochrome b-c1 complex subunit Rieske, mitochondrial [K00411; EC 7.1.1.8]
* Cyt-c1 (111425809): cytochrome c1, heme protein, mitochondrial [K00413]
* UQCR-C2 (111414774): cytochrome b-c1 complex subunit 2, mitochondrial [K00415]
* UQCR-11 (111419874): cytochrome b-c1 complex subunit 6, mitochondrial-like isoform X1 [K00416]
* 111422810: cytochrome b-c1 complex subunit 7-like [K00417]
* UQCR-Q (111425071): cytochrome b-c1 complex subunit 8 [K00418]
* ox (111418715): cytochrome b-c1 complex subunit 9 [K00419]
* 111425740: cytochrome b-c1 complex subunit 10-like [K00420]
* Cox10 (111415770): protoheme IX farnesyltransferase, mitochondrial [K02257; EC 2.5.1.141]
* 111417975: cytochrome c oxidase subunit 4 isoform 1, mitochondrial-like [K02263]
* Cox4 (111423800): cytochrome c oxidase subunit 4 isoform 1, mitochondrial-like [K02263]
* 139430680: cytochrome c oxidase subunit 4 isoform 1, mitochondrial-like [K02263]
* COX5A (111417254): cytochrome c oxidase subunit 5A, mitochondrial [K02264]
* 111418829: cytochrome c oxidase subunit 5B, mitochondrial-like [K02265]
* 111427094: cytochrome c oxidase subunit 5B, mitochondrial-like [K02265]
* 111413539: cytochrome c oxidase subunit 6A2, mitochondrial-like [K02266]
* 111417191: cytochrome c oxidase subunit 6A1, mitochondrial-like [K02266]
* 111413736: uncharacterized protein [K02267]
* COX7AL (111423910): cytochrome c oxidase subunit 7A, mitochondrial-like [K02270]
* Cox7c (111417724): cytochrome c oxidase subunit 7C, mitochondrial-like [K02272]
* Cox11 (111414435): cytochrome c oxidase assembly protein COX11, mitochondrial [K02258]
* 111416415: heme [K02259; EC 1.17.99.9]
* 111426332: cytochrome c oxidase copper chaperone [K02260]
* 111426673: cytochrome c-2 [K08738]
* 111426722: cytochrome c-2-like [K08738]
* blw (111417637): ATP synthase subunit alpha, mitochondrial [K02132]
* 111428542: ATP synthase subunit alpha, mitochondrial-like [K02132]
* ATPsynbeta (111417410): ATP synthase subunit beta, mitochondrial [K02133; EC 7.1.2.2]
* ATPsyngamma (111420360): ATP synthase subunit gamma, mitochondrial [K02136]
* ATPsyndelta (111416236): ATP synthase subunit delta, mitochondrial [K02134]
* sun (111421075): protein stunted-like [K02135]
* ATPsynO (111421880): ATP synthase subunit O, mitochondrial [K02137]
* 111425816: LOW QUALITY PROTEIN: ATP synthase subunit a-like [K02126]
* ATPsynB (111429169): ATP synthase subunit b, mitochondrial [K02127]
* 111428174: ATP synthase lipid-binding protein, mitochondrial [K02128]
* 111414481: ATP synthase subunit d, mitochondrial-like [K02138]
* 111422699: ATP synthase subunit d, mitochondrial-like [K02138]
* 111416047: uncharacterized protein [K02129]
* ATPsynE (111421171): ATP synthase subunit e, mitochondrial-like [K02129]
* ATPsynF (111426500): putative ATP synthase subunit f, mitochondrial [K02130]
* ATPsynG (111425001): ATP synthase subunit g, mitochondrial [K02140]
* ATPsynCF6 (111424117): ATP synthase-coupling factor 6, mitochondrial [K02131]
* 111416830: V-type proton ATPase catalytic subunit [K02145; EC 7.1.2.2]
* Vha55 (111427267): V-type proton ATPase subunit [K02147]
* 111420030: V-type proton ATPase subunit C-like [K02148]
* 111420198: V-type proton ATPase subunit C-like [K02148]
* 111429017: V-type proton ATPase subunit [K02149]
* Vha26 (111423183): V-type proton ATPase subunit E [K02150]
* Vha14-1 (111428390): V-type proton ATPase subunit F 1 [K02151]
* 111417672: V-type proton ATPase subunit G-like [K02152]
* 111417723: V-type proton ATPase subunit G-like [K02152]
* VhaSFD (111418438): V-type proton ATPase subunit H isoform X1 [K02144]
* Vha100-1 (111413369): V-type proton ATPase 116 kDa subunit a 1 isoform X1 [K02154]
* Vha100-2 (111420099): V-type proton ATPase 116 kDa subunit a 1 isoform X1 [K02154]
* Vha16-1 (111421175): V-type proton ATPase 16 kDa proteolipid subunit c [K02155]
* 111425138: V-type proton ATPase 21 kDa proteolipid subunit c''-like [K03661]
* 111425139: V-type proton ATPase 21 kDa proteolipid subunit c''-like [K03661]
* VhaAC39-1 (111424723): V-type proton ATPase subunit d [K02146]
* 111428045: V-type proton ATPase subunit d-like [K02146]
* 111416420: V-type proton ATPase subunit e 2-like [K02153]
* VhaAC45 (111425355): V-type proton ATPase subunit S1 [K03662]
* Nurf-38 (111428433): uncharacterized protein isoform X1 [K11726; EC 3.6.1.1]

Modules complete in this genome:
* NADH dehydrogenase (ubiquinone) Fe-S protein/flavoprotein complex, mitochondria (M00143)
* Succinate dehydrogenase (ubiquinone) (M00148)
* V-type ATPase, eukaryotes (M00160)
